5,6,7,8-tetrahydromethanopterin biosynthesis in Thermococcus guaymasensis DSM 11113

Class: Cofactor biosynthesis. Proteins placed by automatic annotation (unreviewed entries).

Member: GTP cyclohydrolase IV (EC 3.5.4.39). Genes: mptA (X802_00005, A0A0X1KHM0)
  GTP + H2O = 7,8-dihydroneopterin 2',3'-cyclic phosphate + formate + diphosphate + H(+) [RHEA:25860]
Member: beta-ribofuranosylphenol 5'-phosphate synthase (EC 2.4.2.54). Genes: X802_01185 (A0A0X1KI65)
  5-phospho-alpha-D-ribose 1-diphosphate + 4-hydroxybenzoate + H(+) = 4-(beta-D-ribofuranosyl)phenol 5'-phosphate + CO2 + diphosphate [RHEA:48556]
